Terpenoid backbone biosynthesis in Fortiea contorta PCC 7126
Subsystem of EMBL GEMs Fortiea contorta PCC 7126, a genome-scale metabolic model of Fortiea contorta PCC 7126. It holds 3 reactions and 2 genes.
The model file names no subsystems; reactions are grouped by the subsystem or pathway that their identifiers have in BiGG, VMH, KEGG or MetaCyc, so a group may be only a fragment of its pathway.

reaction | equation | compartment | EC | gene rule | PMID
2C-methyl-D-erythritol 2,4 cyclodiphosphate dehydratase | 2-C-methyl-D-erythritol 2,4-cyclodiphosphate + NADPH => 1-hydroxy-2-methyl-2-(E)-butenyl 4-diphosphate + H2O + NADP+ | cytosol | - | WP_017652659.1 | -
1-hydroxy-2-methyl-2-(E)-butenyl 4-diphosphate reductase (dmpp) | H+ + 1-hydroxy-2-methyl-2-(E)-butenyl 4-diphosphate + NADPH => Dimethylallyl diphosphate + H2O + NADP+ | cytosol | 1.17.1.2 | WP_017652938.1 | -
1-hydroxy-2-methyl-2-(E)-butenyl 4-diphosphate reductase (ipdp) | H+ + 1-hydroxy-2-methyl-2-(E)-butenyl 4-diphosphate + NADPH => H2O + Isopentenyl diphosphate + NADP+ | cytosol | 1.17.1.2 | WP_017652938.1 | -

Genes: WP_017652938.1, WP_017652659.1